Organism: Halopseudomonas yangmingensis. Proteins placed by automatic annotation (unreviewed entries).

Sub-pathway: pyridoxine 5'-phosphate from D-erythrose 4-phosphate
Step 2 of 5: 4-phosphoerythronate dehydrogenase (EC 1.1.1.290). Genes: pdxB (SAMN05216217_101432, A0A1I4NN18)
  4-phospho-D-erythronate + NAD(+) = (R)-3-hydroxy-2-oxo-4-phosphooxybutanoate + NADH + H(+) [RHEA:18829]
Step 3 of 5: phosphoserine transaminase (EC 2.6.1.52). Genes: serC (SAMN05216217_10929, A0A1I4S789)
  O-phospho-L-serine + 2-oxoglutarate = 3-phosphooxypyruvate + L-glutamate [RHEA:14329]
  4-(phosphooxy)-L-threonine + 2-oxoglutarate = (R)-3-hydroxy-2-oxo-4-phosphooxybutanoate + L-glutamate [RHEA:16573]
Step 4 of 5: 4-hydroxythreonine-4-phosphate dehydrogenase (EC 1.1.1.262). Genes: pdxA (SAMN05216217_102237, A0A1I4PBP1)
  4-(phosphooxy)-L-threonine + NAD(+) = 3-amino-2-oxopropyl phosphate + CO2 + NADH [RHEA:32275]
Step 5 of 5: pyridoxine 5'-phosphate synthase (EC 2.6.99.2). Genes: pdxJ (SAMN05216217_10173, A0A1I4N5P9)
  3-amino-2-oxopropyl phosphate + 1-deoxy-D-xylulose 5-phosphate = pyridoxine 5'-phosphate + phosphate + 2 H2O + H(+) [RHEA:15265]

Pathway: pyridoxine 5'-phosphate biosynthesis (cofactor biosynthesis) in Halopseudomonas yangmingensis.
